Organism: Chara braunii
Source: MapMan bin assignment (PLAZA 5.0)

Component Tic20-I/IV (1):
CBR_g49334

Component Tic100 (1):
CBR_g22485

Component Tic56 (1):
CBR_g7951

MapMan bin: Protein translocation > chloroplast > inner envelope TIC translocation system > TIC-20 complex
Identifier: 23.1.3.1
Parent bin: Protein translocation > chloroplast > inner envelope TIC translocation system
Child terms with annotated genes: Protein translocation > chloroplast > inner envelope TIC translocation system > TIC-20 complex > component Tic20-I/IV (1); Protein translocation > chloroplast > inner envelope TIC translocation system > TIC-20 complex > component Tic100 (1); Protein translocation > chloroplast > inner envelope TIC translocation system > TIC-20 complex > component Tic56 (1)
